MapMan bin: Phytohormone action > signalling peptides > CRP (cysteine-rich-peptide) category > STIG1-peptide activity
Species: Schrenkiella parvula
Database: MapMan bin assignment (PLAZA 5.0)
Identifier: 11.10.2.2
Parent bin: Phytohormone action > signalling peptides > CRP (cysteine-rich-peptide) category
Child terms with annotated genes: Phytohormone action > signalling peptides > CRP (cysteine-rich-peptide) category > STIG1-peptide activity > STIG1/GRI-precursor polypeptide (8)

Phytohormone action > signalling peptides > CRP (cysteine-rich-peptide) category > STIG1-peptide activity > STIG1/GRI-precursor polypeptide (8):
Sp1g37480, Sp1g10600, Sp6g13120, Sp1g39680, Sp3g13510, Sp6g17040, Sp7g24830, Sp1g37560
